One subsystem of Gut microbiome atlas model msp_1051, a genome-scale metabolic model of unclassified Gordonibacter (metagenomic species pangenome msp_1051): 6 reactions.
The model file names no subsystems; reactions are grouped by the subsystem or pathway that their identifiers have in BiGG, VMH, KEGG or MetaCyc, so a group may be only a fragment of its pathway.

- 2-Oxoglutarate + L-Phenylalanine <=> L-Glutamate + Phenylpyruvate in the cytosol. L-Phenylalanine:2-oxoglutarate aminotransferase (EC 2.6.1.1, 2.6.1.1, 2.6.1.9, 2.6.1.5, 2.6.1.57, 2.6.1.58, 2.6.1.9), no gene assigned.
- NAD + CoA + Benzoylformate => NADH + CO2 + Benzoyl-CoA in the cytosol. Phenylglyoxylate:NAD+ oxidoreductase (EC 1.2.1.58), no gene assigned.
- H2O + H+ + 2-Phenylacetamide <=> NH3 + PACT in the cytosol. 2-phenylacetamide amidohydrolase (EC 3.5.1.4), no gene assigned.
- ATP + CoA + PACT => PPi + AMP + Phenylacetyl-CoA in the cytosol. Phenylacetate:CoA ligase (EC 6.2.1.30), no gene assigned.
- NADH + O2 + H+ + Phenylpropanoate => NAD + cis-3-(3-carboxyethyl)-3,5-cyclohexadiene-1,2-diol in the cytosol. 3-phenylpropanoate,NADH:oxygen oxidoreductase (2,3-hydroxylating) (EC 1.14.12.19, 1.14.12.-), no gene assigned.
- NADH + O2 + H+ + (E)-Cinnamate => NAD + cis-3-(3-Carboxyethenyl)-3,5-cyclohexadiene-1,2-diol in the cytosol. trans-Cinnamate,NADH:oxygen oxidoreductase (2,3-hydroxylating) (EC 1.14.12.19, 1.14.12.-), no gene assigned.

Subsystem: Phenylalanine metabolism